Protein homeostasis > proteolysis > metallopeptidase activities > carboxypeptidase activities > M14-class carboxypeptidase (SOL)
Zea mays, MapMan bin assignment (PLAZA 5.0)

Identifier: 19.4.5.7.2
Parent bin: Protein homeostasis > proteolysis > metallopeptidase activities > carboxypeptidase activities

Genes assigned to this bin (4):
- Zm00001eb246880
- Zm00001eb035620
- Zm00001eb035610
- LOC100303788 (uncharacterized LOC100303788)
